EMBL GEMs Kosmotoga arenicorallina S304: Aromatic Compound degradation
Organism: Kosmotoga arenicorallina S304
4 reactions and 3 genes.
The model file names no subsystems; reactions are grouped by the subsystem or pathway that their identifiers have in BiGG, VMH, KEGG or MetaCyc, so a group may be only a fragment of its pathway.

1. 4-hydroxybenzoate--coenzyme A ligase, EC 6.2.1.27
   4-Hydroxybenzoate + ATP + CoA => AMP + Diphosphate + 4 hydroxybenoyl CoA  (cytosol)

2. 4-hydroxybenzoylCoA reducatse
   6 H+ + 4 hydroxybenoyl CoA + Ferredoxin (reduced form 4:2) => H2O + Benzoyl-CoA + Ferredoxin (oxidized form 4:2)  (cytosol)
   Genes: WP_068348523.1 and WP_068348535.1 and WP_068348540.1

3. Benzoylsuccinyl-CoA thiolase
   CoA + 4 H+ + O-Succinylbenzoyl-CoA <=> Succinyl-CoA + Benzoyl-CoA  (cytosol)

4. Succinyl:benzoate CoA transferase
   4 H+ + Succinyl-CoA + Benzoate <=> Succinate + Benzoyl-CoA  (cytosol)

Genes: WP_068348523.1, WP_068348535.1, WP_068348540.1